A KEGG organism pathway
Organism: Listeria seeligeri (Prokaryotes > Bacteria > Bacilli > Listeria)
Derived from the reference map by orthology, which does not show that the pathway is active here.

[Reactions]
- Xylitol <=> D-Xylulose. Xylitol + NAD+ <=> D-Xylulose + NADH + H+ (R01896, EC 1.1.1.14). Catalysed by L-iditol 2-dehydrogenase: lse_2567, lse_2568.
- D-Xylulose <=> D-Xylulose 5-phosphate. ATP + D-Xylulose <=> ADP + D-Xylulose 5-phosphate (R01639, EC 2.7.1.17). Catalysed by xylulokinase: xylB (lse_0486).
- D-Glucose 1-phosphate => UDP-glucose. UTP + D-Glucose 1-phosphate <=> Diphosphate + UDP-glucose (R00289, EC 2.7.7.9). Catalysed by UTP--glucose-1-phosphate uridylyltransferase: galU (lse_0968).
- D-Xylose <=> D-Xylulose (R01432, EC 5.3.1.5). Catalysed by xylose isomerase: xylA (lse_0485).
- D-Ribulose 5-phosphate <=> D-Xylulose 5-phosphate (R01529, EC 5.1.3.1). Catalysed by ribulose-phosphate 3-epimerase: rpe1 (lse_1798), rpe3 (lse_2563), lse_2565.
- D-Ribitol 5-phosphate <=> D-Ribulose 5-phosphate. D-Ribitol 5-phosphate + NADP+ <=> D-Ribulose 5-phosphate + NADPH + H+ (R01525, EC 1.1.1.405). Catalysed by ribitol-5-phosphate 2-dehydrogenase (NADP+): lse_0977.
- D-Ribulose 1-phosphate <=> Glycerone phosphate + Glycolaldehyde (R12696, EC 4.1.2.17). Catalysed by L-fuculose-phosphate aldolase: lse_2084.
- L-Ribulose 5-phosphate <=> D-Xylulose 5-phosphate (R05850, EC 5.1.3.4). Catalysed by L-ribulose-5-phosphate 4-epimerase: vclD (lse_0179).
- D-Ribitol 5-phosphate <=> CDP-ribitol. CTP + D-Ribitol 5-phosphate <=> Diphosphate + CDP-ribitol (R02921, EC 2.7.7.40). Catalysed by D-ribitol-5-phosphate cytidylyltransferase: lse_0976.

Name of this pathway: Pentose and glucuronate interconversions - Listeria seeligeri
KEGG pathway lsg00040
Class: Metabolism > Carbohydrate metabolism
